Klebsiella quasipneumoniae CAV1947

Carbohydrate-active enzymes of this genome, by CAZy family (locus or protein name [GenBank protein]).
Taxonomy ID: 1463165
Lineage: cellular organisms; Bacteria; Pseudomonadati; Pseudomonadota; Gammaproteobacteria; Enterobacterales; Enterobacteriaceae; Klebsiella; Klebsiella pneumoniae complex
Glycoside Hydrolases (GH) in 72 proteins; GlycosylTransferases (GT) in 44 proteins; Polysaccharide Lyases (PL) in 1 proteins; Carbohydrate Esterases (CE) in 5 proteins; Carbohydrate-Binding Modules (CBM) in 12 proteins

GH1
  DKC11_05260 [AWL55311.1]
  DKC11_18175 [AWL57635.1]
  DKC11_19520 [AWL57882.1]
  DKC11_20850 [AWL58122.1]
  DKC11_22140 [AWL58350.1]
  DKC11_19430 [AWL57865.1]
  DKC11_25555 [AWL58963.1]
  DKC11_18580 [AWL57709.1]
GH2
  DKC11_01705 (LacZ) [AWL54642.1]
  DKC11_27460 (LacZ) [AWL59312.1]
  DKC11_28685 [AWL59540.1]
GH3
  DKC11_22190 [AWL58359.1]
  DKC11_30805 [AWL59926.1]
  DKC11_20025 [AWL57973.1]
GH4
  DKC11_13730 [AWL56817.1]
  DKC11_14110 [AWL56889.1]
  DKC11_11570 [AWL56443.1]
  DKC11_28745 [AWL59551.1]
  DKC11_29130 [AWL59624.1]
  DKC11_27055 [AWL59235.1]
GH5+CBM35
  DKC11_19425 [AWL57864.1]
GH8
  DKC11_14780 [AWL57007.1]
  DKC11_14820 [AWL57014.1]
GH13
  DKC11_10900 (TreC) [AWL56323.1]
  DKC11_26170 [AWL59076.1]
  DKC11_23145 [AWL58527.1]
  DKC11_14505 [AWL56961.1]
GH18
  DKC11_29300 [AWL59657.1]
GH23
  DKC11_11875 [AWL56496.1]
  DKC11_20535 [AWL58061.1]
  DKC11_23800 [AWL58643.1]
  DKC11_09915 [AWL60063.1]
  DKC11_17895 [AWL57583.1]
GH23+CBM50+CBM50
  DKC11_08620 [AWL55918.1]
GH24
  DKC11_17395 [AWL57491.1]
  DKC11_29680 [AWL59722.1]
  DKC11_30125 [AWL59804.1]
GH31
  DKC11_05230 [AWL55305.1]
GH32
  DKC11_18510 [AWL60132.1]
  DKC11_07085 [AWL55636.1]
  DKC11_13145 [AWL56711.1]
GH36
  DKC11_13165 [AWL56714.1]
GH37
  DKC11_23810 (TreA) [AWL58645.1]
  DKC11_14890 (TreF) [AWL57026.1]
GH39
  DKC11_22500 [AWL58414.1]
GH42
  DKC11_11075 [AWL56358.1]
  DKC11_07520 [AWL55717.1]
GH43
  DKC11_09205 [AWL56021.1]
GH43+CBM91
  DKC11_10630 [AWL56276.1]
GH53
  DKC11_07525 [AWL55718.1]
GH77
  DKC11_15430 [AWL57129.1]
GH78
  DKC11_25910 [AWL59029.1]
GH91
  DKC11_13140 [AWL56710.1]
GH102
  DKC11_18945 [AWL57776.1]
GH103
  DKC11_19640 [AWL57905.1]
GH104
  DKC11_17155 [AWL57444.1]
  DKC11_30455 [AWL59862.1]
GH105
  DKC11_23315 [AWL58556.1]
GH127
  DKC11_14480 [AWL56956.1]
GH186
  DKC11_31030 (MdoG) [AWL59967.1]
  DKC11_25630 (MdoD) [AWL58978.1]
GHnc
  DKC11_01120 [AWL54551.1]
  DKC11_14515 [AWL56962.1]
  DKC11_03645 [AWL54983.1]
  DKC11_00090 [AWL54364.1]
  DKC11_00450 [AWL54429.1]
  DKC11_30855 [AWL59935.1]
GT2
  DKC11_14290 [AWL56921.1]
  DKC11_15040 [AWL57053.1]
  DKC11_14300 [AWL56923.1]
  DKC11_11520 (PgaC) [AWL56434.1]
  DKC11_14365 [AWL56934.1]
  DKC11_28655 [AWL59534.1]
  DKC11_03170 [AWL54895.1]
  DKC11_14810 (BcsA) [AWL57013.1]
  DKC11_15120 [AWL57069.1]
  DKC11_31025 [AWL59966.1]
  DKC11_14760 (BcsA) [AWL57003.1]
GT4
  DKC11_14310 [AWL56925.1]
  DKC11_22595 [AWL58433.1]
  DKC11_22490 [AWL58412.1]
  DKC11_22505 [AWL58415.1]
  DKC11_22600 [AWL58434.1]
  DKC11_14305 [AWL56924.1]
  DKC11_22510 [AWL58416.1]
GT4+GT4
  DKC11_22590 [AWL58432.1]
GT5
  DKC11_15390 [AWL57121.1]
GT9
  DKC11_29535 [AWL59697.1]
  DKC11_14315 (RfaQ) [AWL56926.1]
  DKC11_14345 [AWL56930.1]
  DKC11_14325 (fragment) [AWL60099.1]
  DKC11_14340 [AWL56929.1]
GT19
  DKC11_08780 [AWL55939.1]
GT20
  DKC11_23300 [AWL58553.1]
GT26
  DKC11_12680 [AWL56630.1]
GT28
  DKC11_09305 (MurG) [AWL56041.1]
GT30
  DKC11_14295 [AWL56922.1]
GT35
  DKC11_15425 [AWL57128.1]
  DKC11_15395 [AWL57122.1]
  DKC11_04450 [AWL55166.1]
GT51
  DKC11_20715 [AWL58096.1]
  DKC11_16295 [AWL57285.1]
  DKC11_08940 (MrcB) [AWL55970.1]
  DKC11_15525 [AWL57146.1]
GT56
  DKC11_12690 [AWL56632.1]
GT73
  DKC11_14335 [AWL56928.1]
GT83
  DKC11_15055 [AWL57056.1]
GT119
  DKC11_09310 [AWL56042.1]
  DKC11_06260 [AWL55484.1]
GT120
  DKC11_12685 [AWL56631.1]
GT121
  DKC11_14330 [AWL60100.1]
PL22
  DKC11_18485 [AWL57691.1]
CE4
  DKC11_26425 (PuuE) [AWL59124.1]
CE4+GH153
  DKC11_11515 [AWL60080.1]
CE8
  DKC11_05565 [AWL55370.1]
CE9
  DKC11_06090 [AWL55459.1]
CE11
  DKC11_09275 (LpxC) [AWL56035.1]
CBM34+GH13
  DKC11_07970 [AWL55805.1]
CBM41+CBM48+GH13
  DKC11_08960 [AWL55973.1]
CBM48+GH13
  DKC11_15380 [AWL57119.1]
  DKC11_15375 [AWL57118.1]
CBM50
  DKC11_23405 [AWL58573.1]
  DKC11_26880 [AWL59205.1]
  DKC11_18245 [AWL57649.1]
  DKC11_19265 [AWL57836.1]